glutamate removal from folates

Organism: Calotropis gigantea
Source: CgiganteaCyc enzyme list, placed on PMN pathways by enzyme name (computationally predicted pathway/genome database)

Reaction steps:
1. a tetrahydrofolate + n-1 H2O => 5,6,7,8-tetrahydrofolate + n-1 L-glutamate (EC 3.4.19.9; RXN-3741)
   enzyme: Folatepolyglutamate(n), encoded by CAL_G001860

Genes (1): CAL_G001860

Identifier: PWY-2161B
Pathway class: Folate Biosynthesis
Evidence in the reference record: computational

Summary (from the reference record of this pathway):
General Background Folates are required in a variety of reactions (known as one-carbon metabolism) in both bacterial and mammalian tissues, where they act as carriers of one-carbon units in various oxidation states. These one-carbon units are utilized in the biosynthesis of various cellular components, including glycine, methionine, formylmethionine, thymidylate, pantothenate and purine nucleotides. During folate biosynthesis the enzyme EC 6.3.2.12, dihydrofolate synthase, adds an L-glutamate residue to 7,8-dihydropteroate, resulting in 7,8-dihydrofolate monoglutamate, also known as H2PteGlu1. This molecule in turn is reduced by dihydrofolate reductase to tetrahydropteroyl mono-L-glutamate (tetrahydrofolate, H4PteGlu1, or THF) (see superpathway of tetrahydrofolate biosynthesis and salvage). THF can then be converted to several other folate molecules [PMID 11501996] (see folate transformations I). However, most folate molecules are further modified in cells by successive additions of L-glutamate residues, forming folate polyglutamates (or folylpoly-γ-glutamates) (see folate polyglutamylation). Most of the glutamate residues are added by γ-carboxy-linked polyglutamylation via an amide linkage to the γ-carboxylate group of the folate or folate derivative. Since these isopeptide bonds are different from the more common α-carboxyl-linked amide bonds, they are not hydrolyzed by most peptidases or proteases. About This Pathway As vertebrates are not able to synthesize folate in vivo, they are absolutely dependent on nutritional sources, making folate a vitamin. Food folates exist mainly as the polyglutamylated forms N5-methyl-tetrahydrofolate (N5-methyl-H4PteGlun) and N10-formyl-tetrahydrofolate (N10-formyl-H4PteGlun) [PMID 405403]. In animals, during the absorption of food folates, which are usually polyglutamylated, the folate derivatives are hydrolyzed to a mono-glutamate level prior to transport by the enzyme EC 3.4.19.9, γ-glutamyl hydrolase. The monoglutamylated forms are then metabolized within the enterocyte into N5-methyl-tetrahydropteroyl mono-L-glutamate. This monoglutamyl folate coenzyme is the plasma form of the vitamin [PMID 13906633, 2736319], and is transported to peripheral tissues where it is demethylated by the vitamin B12-dependent EC 2.1.1.13, methionine synthase, to monoglutamyl tetrahydrofolate (H4PteGlu1). γ-Glutamyl hydrolases were characterized from multiple sources, and exhibit either endo- or exopeptidase activity, depending on the organism and tissue of origin [PMID 6547136]. In mammals they are often lysosomal with an acidic pH optimum [PMID 2174100]. The enzyme is often sulfhydryl and zinc dependent [PMID 2867095, 2341911], may be heavily glycosylated [PMID 1150668, 8343522], and has molecular mass between 50 and 150 kDa.
